L-histidine degradation into L-glutamate in Pontibacillus litoralis JSM 072002

Class: Amino-acid degradation. Proteins placed by automatic annotation (unreviewed entries).

Sub-pathway: N-formimidoyl-L-glutamate from L-histidine
Step 1 of 3: histidine ammonia-lyase (EC 4.3.1.3). Genes: hutH (N784_10170, A0A0A5G1X4)
  L-histidine = trans-urocanate + NH4(+) [RHEA:21232]
Step 2 of 3: urocanate hydratase (EC 4.2.1.49). Genes: hutU (N784_06425, A0A0A5G4K8)
  4-imidazolone-5-propanoate = trans-urocanate + H2O [RHEA:13101]
Step 3 of 3: imidazolonepropionase (EC 3.5.2.7). Genes: hutI (N784_06420, A0A0A5G1W4)
  4-imidazolone-5-propanoate + H2O = N-formimidoyl-L-glutamate [RHEA:23660]
